Fatty acid biosynthesis - Thermanaerosceptrum fracticalcis
KEGG pathway tfr00061
Organism: Thermanaerosceptrum fracticalcis (Prokaryotes > Bacteria > Clostridia > Thermanaerosceptrum)
Genes are placed on KEGG's reference pathway by orthology. The organism may not use every step.
Class: Metabolism > Lipid metabolism

[Fatty acid biosynthesis, elongation (module M00083, complete in this genome)]
(1) Acetyl-[acyl-carrier protein] + Malonyl-[acyl-carrier protein] => Acetoacetyl-[acp]. Acetyl-[acyl-carrier protein] + Malonyl-[acyl-carrier protein] <=> Acetoacetyl-[acp] + CO2 + Acyl-carrier protein (R04355, EC 2.3.1.179). Catalysed by 3-oxoacyl-[acyl-carrier-protein] synthase II: fabF (BR63_06235).
(2) Acetoacetyl-[acp] <=> (3R)-3-Hydroxybutanoyl-[acyl-carrier protein]. (3R)-3-Hydroxybutanoyl-[acyl-carrier protein] + NADP+ <=> Acetoacetyl-[acp] + NADPH + H+ (R04533, EC 1.1.1.100). Catalysed by 3-oxoacyl-[acyl-carrier protein] reductase: fabG (BR63_06250), BR63_11870, BR63_18410.
(3) (3R)-3-Hydroxybutanoyl-[acyl-carrier protein] <=> But-2-enoyl-[acyl-carrier protein]. (3R)-3-Hydroxybutanoyl-[acyl-carrier protein] <=> But-2-enoyl-[acyl-carrier protein] + H2O (R04428, EC 4.2.1.59). Catalysed by 3-hydroxyacyl-[acyl-carrier-protein] dehydratase: fabZ (BR63_12105).
(4) But-2-enoyl-[acyl-carrier protein] <=> Butyryl-[acp]. Butyryl-[acp] + NAD+ <=> But-2-enoyl-[acyl-carrier protein] + NADH + H+ (R04429, EC 1.3.1.9). Catalysed by enoyl-[acyl-carrier protein] reductase II: fabK (BR63_06260), BR63_18860.
(5) Butyryl-[acp] + Malonyl-[acyl-carrier protein] => 3-Oxohexanoyl-[acp]. Butyryl-[acp] + Malonyl-[acyl-carrier protein] <=> 3-Oxohexanoyl-[acp] + CO2 + Acyl-carrier protein (R04952, EC 2.3.1.179). Catalysed by 3-oxoacyl-[acyl-carrier-protein] synthase II: fabF.
(6) 3-Oxohexanoyl-[acp] <=> (3R)-3-Hydroxyhexanoyl-[acyl-carrier protein]. (3R)-3-Hydroxyhexanoyl-[acyl-carrier protein] + NADP+ <=> 3-Oxohexanoyl-[acp] + NADPH + H+ (R04953, EC 1.1.1.100). Catalysed by 3-oxoacyl-[acyl-carrier protein] reductase: fabG, BR63_11870, BR63_18410.
(7) (3R)-3-Hydroxyhexanoyl-[acyl-carrier protein] <=> trans-Hex-2-enoyl-[acp]. (3R)-3-Hydroxyhexanoyl-[acyl-carrier protein] <=> trans-Hex-2-enoyl-[acp] + H2O (R04954, EC 4.2.1.59). Catalysed by 3-hydroxyacyl-[acyl-carrier-protein] dehydratase: fabZ.
(8) trans-Hex-2-enoyl-[acp] <=> Hexanoyl-[acp]. Hexanoyl-[acp] + NAD+ <=> trans-Hex-2-enoyl-[acp] + NADH + H+ (R04955, EC 1.3.1.9). Catalysed by enoyl-[acyl-carrier protein] reductase II: fabK, BR63_18860.
(9) Hexanoyl-[acp] + Malonyl-[acyl-carrier protein] => 3-Oxooctanoyl-[acp]. Hexanoyl-[acp] + Malonyl-[acyl-carrier protein] <=> 3-Oxooctanoyl-[acp] + CO2 + Acyl-carrier protein (R04957, EC 2.3.1.179). Catalysed by 3-oxoacyl-[acyl-carrier-protein] synthase II: fabF.
(10) 3-Oxooctanoyl-[acp] <=> (3R)-3-Hydroxyoctanoyl-[acyl-carrier protein]. (3R)-3-Hydroxyoctanoyl-[acyl-carrier protein] + NADP+ <=> 3-Oxooctanoyl-[acp] + NADPH + H+ (R04536, EC 1.1.1.100). Catalysed by 3-oxoacyl-[acyl-carrier protein] reductase: fabG, BR63_11870, BR63_18410.
(11) (3R)-3-Hydroxyoctanoyl-[acyl-carrier protein] <=> trans-Oct-2-enoyl-[acp]. (3R)-3-Hydroxyoctanoyl-[acyl-carrier protein] <=> trans-Oct-2-enoyl-[acp] + H2O (R04537, EC 4.2.1.59). Catalysed by 3-hydroxyacyl-[acyl-carrier-protein] dehydratase: fabZ.
(12) trans-Oct-2-enoyl-[acp] <=> Octanoyl-[acp]. Octanoyl-[acp] + NAD+ <=> trans-Oct-2-enoyl-[acp] + NADH + H+ (R04958, EC 1.3.1.9). Catalysed by enoyl-[acyl-carrier protein] reductase II: fabK, BR63_18860.
(13) Octanoyl-[acp] + Malonyl-[acyl-carrier protein] => 3-Oxodecanoyl-[acp]. Octanoyl-[acp] + Malonyl-[acyl-carrier protein] <=> 3-Oxodecanoyl-[acp] + CO2 + Acyl-carrier protein (R04960, EC 2.3.1.179). Catalysed by 3-oxoacyl-[acyl-carrier-protein] synthase II: fabF.
(14) 3-Oxodecanoyl-[acp] <=> (3R)-3-Hydroxydecanoyl-[acyl-carrier protein]. (3R)-3-Hydroxydecanoyl-[acyl-carrier protein] + NADP+ <=> 3-Oxodecanoyl-[acp] + NADPH (R04534, EC 1.1.1.100). Catalysed by 3-oxoacyl-[acyl-carrier protein] reductase: fabG, BR63_11870, BR63_18410.
(15) (3R)-3-Hydroxydecanoyl-[acyl-carrier protein] <=> trans-Dec-2-enoyl-[acp]. (3R)-3-Hydroxydecanoyl-[acyl-carrier protein] <=> trans-Dec-2-enoyl-[acp] + H2O (R04535, EC 4.2.1.59). Catalysed by 3-hydroxyacyl-[acyl-carrier-protein] dehydratase: fabZ.
(16) trans-Dec-2-enoyl-[acp] <=> Decanoyl-[acp]. Decanoyl-[acp] + NAD+ <=> trans-Dec-2-enoyl-[acp] + NADH + H+ (R04961, EC 1.3.1.9). Catalysed by enoyl-[acyl-carrier protein] reductase II: fabK, BR63_18860.
(17) Decanoyl-[acp] + Malonyl-[acyl-carrier protein] => 3-Oxododecanoyl-[acp]. Decanoyl-[acp] + Malonyl-[acyl-carrier protein] <=> 3-Oxododecanoyl-[acp] + CO2 + Acyl-carrier protein (R04963, EC 2.3.1.179). Catalysed by 3-oxoacyl-[acyl-carrier-protein] synthase II: fabF.
(18) 3-Oxododecanoyl-[acp] <=> (3R)-3-Hydroxydodecanoyl-[acyl-carrier protein]. (3R)-3-Hydroxydodecanoyl-[acyl-carrier protein] + NADP+ <=> 3-Oxododecanoyl-[acp] + NADPH + H+ (R04964, EC 1.1.1.100). Catalysed by 3-oxoacyl-[acyl-carrier protein] reductase: fabG, BR63_11870, BR63_18410.
(19) (3R)-3-Hydroxydodecanoyl-[acyl-carrier protein] <=> trans-Dodec-2-enoyl-[acp]. (3R)-3-Hydroxydodecanoyl-[acyl-carrier protein] <=> trans-Dodec-2-enoyl-[acp] + H2O (R04965, EC 4.2.1.59). Catalysed by 3-hydroxyacyl-[acyl-carrier-protein] dehydratase: fabZ.
(20) trans-Dodec-2-enoyl-[acp] <=> Dodecanoyl-[acyl-carrier protein]. Dodecanoyl-[acyl-carrier protein] + NAD+ <=> trans-Dodec-2-enoyl-[acp] + NADH + H+ (R04724, EC 1.3.1.9). Catalysed by enoyl-[acyl-carrier protein] reductase II: fabK, BR63_18860.
(21) Dodecanoyl-[acyl-carrier protein] + Malonyl-[acyl-carrier protein] => 3-Oxotetradecanoyl-[acp]. Dodecanoyl-[acyl-carrier protein] + Malonyl-[acyl-carrier protein] <=> 3-Oxotetradecanoyl-[acp] + CO2 + Acyl-carrier protein (R04726, EC 2.3.1.179). Catalysed by 3-oxoacyl-[acyl-carrier-protein] synthase II: fabF.
(22) 3-Oxotetradecanoyl-[acp] <=> (3R)-3-Hydroxytetradecanoyl-[acyl-carrier protein]. (3R)-3-Hydroxytetradecanoyl-[acyl-carrier protein] + NADP+ <=> 3-Oxotetradecanoyl-[acp] + NADPH + H+ (R04566, EC 1.1.1.100). Catalysed by 3-oxoacyl-[acyl-carrier protein] reductase: fabG, BR63_11870, BR63_18410.
(23) (3R)-3-Hydroxytetradecanoyl-[acyl-carrier protein] <=> trans-Tetradec-2-enoyl-[acp]. (3R)-3-Hydroxytetradecanoyl-[acyl-carrier protein] <=> trans-Tetradec-2-enoyl-[acp] + H2O (R04568, EC 4.2.1.59). Catalysed by 3-hydroxyacyl-[acyl-carrier-protein] dehydratase: fabZ.
(24) trans-Tetradec-2-enoyl-[acp] <=> Tetradecanoyl-[acp]. Tetradecanoyl-[acp] + NAD+ <=> trans-Tetradec-2-enoyl-[acp] + NADH + H+ (R04966, EC 1.3.1.9). Catalysed by enoyl-[acyl-carrier protein] reductase II: fabK, BR63_18860.
(25) Tetradecanoyl-[acp] + Malonyl-[acyl-carrier protein] => 3-Oxohexadecanoyl-[acp]. Tetradecanoyl-[acp] + Malonyl-[acyl-carrier protein] <=> 3-Oxohexadecanoyl-[acp] + CO2 + Acyl-carrier protein (R04968, EC 2.3.1.179). Catalysed by 3-oxoacyl-[acyl-carrier-protein] synthase II: fabF.
(26) 3-Oxohexadecanoyl-[acp] <=> (3R)-3-Hydroxypalmitoyl-[acyl-carrier protein]. (3R)-3-Hydroxypalmitoyl-[acyl-carrier protein] + NADP+ <=> 3-Oxohexadecanoyl-[acp] + NADPH + H+ (R04543, EC 1.1.1.100). Catalysed by 3-oxoacyl-[acyl-carrier protein] reductase: fabG, BR63_11870, BR63_18410.
(27) (3R)-3-Hydroxypalmitoyl-[acyl-carrier protein] <=> trans-Hexadec-2-enoyl-[acp]. (3R)-3-Hydroxypalmitoyl-[acyl-carrier protein] <=> trans-Hexadec-2-enoyl-[acp] + H2O (R04544, EC 4.2.1.59). Catalysed by 3-hydroxyacyl-[acyl-carrier-protein] dehydratase: fabZ.
(28) trans-Hexadec-2-enoyl-[acp] <=> Hexadecanoyl-[acp]. Hexadecanoyl-[acp] + NAD+ <=> trans-Hexadec-2-enoyl-[acp] + NADH + H+ (R04969, EC 1.3.1.9). Catalysed by enoyl-[acyl-carrier protein] reductase II: fabK, BR63_18860.

[Fatty acid biosynthesis, initiation (module M00082, partly present)]
(1) Acetyl-CoA <=> Malonyl-CoA. Reaction R00742. No gene is listed for this step.
(2) Malonyl-CoA => Malonyl-[acyl-carrier protein]. Malonyl-CoA + Acyl-carrier protein <=> CoA + Malonyl-[acyl-carrier protein] (R01626, EC 2.3.1.39). Catalysed by [acyl-carrier-protein] S-malonyltransferase: fabD (BR63_06255), fabD (BR63_17745).
(3) From the substrate of step 1: Acetyl-CoA => Acetyl-[acyl-carrier protein]. Reaction R01624. No gene is listed for this step.
(4) Acetyl-[acyl-carrier protein] + Malonyl-[acyl-carrier protein] => Acetoacetyl-[acp]. Reaction R04355 (fabF), as in step 1 of module M00083.
- Alternative to steps 3-4: Acetyl-CoA + Malonyl-[acyl-carrier protein] => Acetoacetyl-[acp]. Acetyl-CoA + Malonyl-[acyl-carrier protein] <=> Acetoacetyl-[acp] + CoA + CO2 (R10707, EC 2.3.1.180). Catalysed by 3-oxoacyl-[acyl-carrier-protein] synthase III: BR63_04300, fabH (BR63_06265).

[Further reactions]
- Acyl-[acyl-carrier protein] + Malonyl-[acyl-carrier protein] => 3-Oxoacyl-[acyl-carrier protein]. Acyl-[acyl-carrier protein] + Malonyl-[acyl-carrier protein] <=> 3-Oxoacyl-[acyl-carrier protein] + CO2 + Acyl-carrier protein (R02768, EC 2.3.1.179). Catalysed by 3-oxoacyl-[acyl-carrier-protein] synthase II: fabF.
- 3-Oxoacyl-[acyl-carrier protein] <=> (3R)-3-Hydroxyacyl-[acyl-carrier protein]. (3R)-3-Hydroxyacyl-[acyl-carrier protein] + NADP+ <=> 3-Oxoacyl-[acyl-carrier protein] + NADPH + H+ (R02767, EC 1.1.1.100). Catalysed by 3-oxoacyl-[acyl-carrier protein] reductase: fabG, BR63_11870, BR63_18410.
- (3R)-3-Hydroxyacyl-[acyl-carrier protein] <=> trans-2,3-Dehydroacyl-[acyl-carrier protein]. (3R)-3-Hydroxyacyl-[acyl-carrier protein] <=> trans-2,3-Dehydroacyl-[acyl-carrier protein] + H2O (R10208, EC 4.2.1.59). Catalysed by 3-hydroxyacyl-[acyl-carrier-protein] dehydratase: fabZ.
- trans-2,3-Dehydroacyl-[acyl-carrier protein] <=> Acyl-[acyl-carrier protein]. Acyl-[acyl-carrier protein] + NAD+ <=> trans-2,3-Dehydroacyl-[acyl-carrier protein] + NADH + H+ (R01403, EC 1.3.1.9). Catalysed by enoyl-[acyl-carrier protein] reductase II: fabK, BR63_18860.
- Hexadecanoyl-[acp] + Malonyl-[acyl-carrier protein] => 3-Oxostearoyl-[acp]. Hexadecanoyl-[acp] + Malonyl-[acyl-carrier protein] <=> 3-Oxostearoyl-[acp] + Acyl-carrier protein + CO2 (R07762, EC 2.3.1.179). Catalysed by 3-oxoacyl-[acyl-carrier-protein] synthase II: fabF.
- 3-Oxostearoyl-[acp] <=> (3R)-3-Hydroxyoctadecanoyl-[acyl-carrier protein]. 3-Oxostearoyl-[acp] + NADPH + H+ <=> (3R)-3-Hydroxyoctadecanoyl-[acyl-carrier protein] + NADP+ (R07763, EC 1.1.1.100). Catalysed by 3-oxoacyl-[acyl-carrier protein] reductase: fabG, BR63_11870, BR63_18410.
- (3R)-3-Hydroxyoctadecanoyl-[acyl-carrier protein] <=> (2E)-Octadecenoyl-[acp]. (3R)-3-Hydroxyoctadecanoyl-[acyl-carrier protein] <=> (2E)-Octadecenoyl-[acp] + H2O (R07764, EC 2.3.1.-, 4.2.1.-). Catalysed by 3-hydroxyacyl-[acyl-carrier-protein] dehydratase: fabZ.
- (2E)-Octadecenoyl-[acp] <=> Octadecanoyl-[acyl-carrier protein]. (2E)-Octadecenoyl-[acp] + NADH + H+ <=> Octadecanoyl-[acyl-carrier protein] + NAD+ (R07765, EC 1.3.1.9). Catalysed by enoyl-[acyl-carrier protein] reductase II: fabK, BR63_18860.

[Modules complete in this genome]
- Fatty acid biosynthesis, elongation (M00083)
